Valine, leucine and isoleucine degradation in unclassified Christensenellaceae-Catabacteriaceae (metagenomic species pangenome msp_1172)
Subsystem of Gut microbiome atlas model msp_1172, a genome-scale metabolic model of unclassified Christensenellaceae-Catabacteriaceae (metagenomic species pangenome msp_1172). It holds 10 reactions.
The model file names no subsystems; reactions are grouped by the subsystem or pathway that their identifiers have in BiGG, VMH, KEGG or MetaCyc, so a group may be only a fragment of its pathway.

1. L-Leucine:2-oxoglutarate aminotransferase (rxn00806), EC 2.6.1.42, 2.6.1.6, 2.6.1.67
   2-Oxoglutarate + L-Leucine <-> L-Glutamate + 4MOP  (cytosol)

2. L-Valine:2-oxoglutarate aminotransferase (rxn00903), EC 2.6.1.42, 2.6.1.6
   2-Oxoglutarate + L-Valine <-> L-Glutamate + 3-Methyl-2-oxobutanoate  (cytosol)

3. L-Isoleucine:2-oxoglutarate aminotransferase (rxn01575), EC 2.6.1.42
   2-Oxoglutarate + L-Isoleucine <-> L-Glutamate + 3MOP  (cytosol)

4. rxn07434, EC 1.2.4.4
   TPP + H+ + 3MOP -> CO2 + 2-Methyl-1-hydroxybutyl-TPP  (cytosol)

5. rxn07435, EC 1.2.4.4
   Lipoamide + 2-Methyl-1-hydroxybutyl-TPP -> TPP + S-(2-Methylbutanoyl)-dihydrolipoamide-E  (cytosol)

6. rxn07430, EC 1.2.4.4
   TPP + H+ + 3-Methyl-2-oxobutanoate -> CO2 + 2-Methyl-1-hydroxypropyl-TPP  (cytosol)

7. rxn07431, EC 1.2.4.4
   Lipoamide + 2-Methyl-1-hydroxypropyl-TPP -> TPP + S-(2-Methylpropionyl)-dihydrolipoamide  (cytosol)

8. rxn07432, EC 1.2.4.4
   TPP + H+ + 4MOP -> CO2 + 3-Methyl-1-hydroxybutyl-TPP  (cytosol)

9. rxn07433, EC 1.2.4.4
   Lipoamide + 3-Methyl-1-hydroxybutyl-TPP -> TPP + S-(3-Methylbutanoyl)-dihydrolipoamide-E  (cytosol)

10. Propanoyl-CoA:carbon-dioxide ligase (ADP-forming) (rxn01355), EC 6.4.1.3
   ATP + Propionyl-CoA + H2CO3 -> ADP + Phosphate + H+ + D-methylmalonyl-CoA  (cytosol)